A KEGG organism pathway
Organism: Staphylococcus felis (Prokaryotes > Bacteria > Bacilli > Staphylococcus)
Derived from the reference map by orthology, which does not show that the pathway is active here.
Only part of this genome's gene assignments is listed here.

Reactions
L-Tyrosine => L-Tyrosyl-tRNA(Tyr). ATP + L-Tyrosine + tRNA(Tyr) <=> AMP + Diphosphate + L-Tyrosyl-tRNA(Tyr) (R02918, EC 6.1.1.1). Catalysed by tyrosyl-tRNA synthetase: C7J90_10180.
L-Alanine => L-Alanyl-tRNA. ATP + L-Alanine + tRNA(Ala) <=> AMP + Diphosphate + L-Alanyl-tRNA (R03038, EC 6.1.1.7). Catalysed by alanyl-tRNA synthetase: C7J90_09655.
L-Arginine => L-Arginyl-tRNA(Arg). ATP + L-Arginine + tRNA(Arg) <=> AMP + Diphosphate + L-Arginyl-tRNA(Arg) (R03646, EC 6.1.1.19). Catalysed by arginyl-tRNA synthetase: C7J90_01670, C7J90_04970.
L-Asparagine => L-Asparaginyl-tRNA(Asn). ATP + L-Asparagine + tRNA(Asn) <=> AMP + Diphosphate + L-Asparaginyl-tRNA(Asn) (R03648, EC 6.1.1.22). Catalysed by asparaginyl-tRNA synthetase: asnC (C7J90_08885).
L-Asparaginyl-tRNA(Asn) => L-Aspartyl-tRNA(Asn). L-Asparaginyl-tRNA(Asn) + L-Glutamate + Orthophosphate + ADP <=> L-Aspartyl-tRNA(Asn) + L-Glutamine + ATP + H2O (R04212, EC 6.3.5.6). Catalysed by aspartyl-tRNA(Asn)/glutamyl-tRNA(Gln) amidotransferase subunit A: gatA (C7J90_11445); aspartyl-tRNA(Asn)/glutamyl-tRNA(Gln) amidotransferase subunit B: C7J90_11440; aspartyl-tRNA(Asn)/glutamyl-tRNA(Gln) amidotransferase subunit C: C7J90_11450.
L-Cysteine => L-Cysteinyl-tRNA(Cys). ATP + L-Cysteine + tRNA(Cys) <=> AMP + Diphosphate + L-Cysteinyl-tRNA(Cys) (R03650, EC 6.1.1.16). Catalysed by cysteinyl-tRNA synthetase: C7J90_01990.
L-Glutamate => L-Glutamyl-tRNA(Gln). ATP + L-Glutamate + tRNA(Gln) <=> AMP + Diphosphate + L-Glutamyl-tRNA(Gln) (R03651, EC 6.1.1.24). Catalysed by nondiscriminating glutamyl-tRNA synthetase: C7J90_02000.
Glutaminyl-tRNA => L-Glutamyl-tRNA(Gln). Glutaminyl-tRNA + L-Glutamate + Orthophosphate + ADP <=> L-Glutamyl-tRNA(Gln) + L-Glutamine + ATP + H2O (R03905, EC 6.3.5.7). Catalysed by aspartyl-tRNA(Asn)/glutamyl-tRNA(Gln) amidotransferase subunit A: gatA; aspartyl-tRNA(Asn)/glutamyl-tRNA(Gln) amidotransferase subunit B: C7J90_11440; aspartyl-tRNA(Asn)/glutamyl-tRNA(Gln) amidotransferase subunit C: C7J90_11450.
Glycine => Glycyl-tRNA(Gly). ATP + Glycine + tRNA(Gly) <=> AMP + Diphosphate + Glycyl-tRNA(Gly) (R03654, EC 6.1.1.14). Catalysed by glycyl-tRNA synthetase: C7J90_09410.
L-Histidine => L-Histidyl-tRNA(His). ATP + L-Histidine + tRNA(His) <=> AMP + Diphosphate + L-Histidyl-tRNA(His) (R03655, EC 6.1.1.21). Catalysed by histidyl-tRNA synthetase: C7J90_09720.
L-Isoleucine => L-Isoleucyl-tRNA(Ile). ATP + L-Isoleucine + tRNA(Ile) <=> AMP + Diphosphate + L-Isoleucyl-tRNA(Ile) (R03656, EC 6.1.1.5). Catalysed by isoleucyl-tRNA synthetase: C7J90_07735.
L-Leucine => L-Leucyl-tRNA. ATP + L-Leucine + tRNA(Leu) <=> AMP + Diphosphate + L-Leucyl-tRNA (R03657, EC 6.1.1.4). Catalysed by leucyl-tRNA synthetase: C7J90_10320.
L-Lysine => L-Lysyl-tRNA. ATP + L-Lysine + tRNA(Lys) <=> AMP + Diphosphate + L-Lysyl-tRNA (R03658, EC 6.1.1.6). Catalysed by lysyl-tRNA synthetase, class II: lysS (C7J90_02150).
L-Methionine => L-Methionyl-tRNA. ATP + L-Methionine + tRNA(Met) <=> AMP + Diphosphate + L-Methionyl-tRNA (R03659, EC 6.1.1.10). Catalysed by methionyl-tRNA synthetase: C7J90_02295.
L-Methionyl-tRNA + 10-Formyltetrahydrofolate <=> Tetrahydrofolate + N-Formylmethionyl-tRNA (R03940, EC 2.1.2.9). Catalysed by methionyl-tRNA formyltransferase: C7J90_07840.
L-Phenylalanine => L-Phenylalanyl-tRNA(Phe). ATP + L-Phenylalanine + tRNA(Phe) <=> AMP + Diphosphate + L-Phenylalanyl-tRNA(Phe) (R03660, EC 6.1.1.20). Catalysed by phenylalanyl-tRNA synthetase alpha chain: C7J90_07475; phenylalanyl-tRNA synthetase beta chain: C7J90_07480.
L-Proline => L-Prolyl-tRNA(Pro). ATP + L-Proline + tRNA(Pro) <=> AMP + Diphosphate + L-Prolyl-tRNA(Pro) (R03661, EC 6.1.1.15). Catalysed by prolyl-tRNA synthetase: C7J90_08115.
L-Serine => L-Seryl-tRNA(Ser). ATP + L-Serine + tRNA(Ser) <=> AMP + Diphosphate + L-Seryl-tRNA(Ser) (R03662, EC 6.1.1.11). Catalysed by seryl-tRNA synthetase: C7J90_03035.
L-Threonine => L-Threonyl-tRNA(Thr). ATP + L-Threonine + tRNA(Thr) <=> AMP + Diphosphate + L-Threonyl-tRNA(Thr) (R03663, EC 6.1.1.3). Catalysed by threonyl-tRNA synthetase: C7J90_09965.
L-Tryptophan => L-Tryptophanyl-tRNA(Trp). ATP + L-Tryptophan + tRNA(Trp) <=> AMP + Diphosphate + L-Tryptophanyl-tRNA(Trp) (R03664, EC 6.1.1.2). Catalysed by tryptophanyl-tRNA synthetase: trpS (C7J90_06675).
L-Valine => L-Valyl-tRNA(Val). ATP + L-Valine + tRNA(Val) <=> AMP + Diphosphate + L-Valyl-tRNA(Val) (R03665, EC 6.1.1.9). Catalysed by valyl-tRNA synthetase: C7J90_09880.
L-Aspartate => L-Aspartyl-tRNA(Asp). tRNA(Asp) + L-Aspartate + ATP <=> L-Aspartyl-tRNA(Asp) + Diphosphate + AMP (R05577, EC 6.1.1.12). Catalysed by aspartyl-tRNA synthetase: C7J90_09715.
L-Glutamate => L-Glutamyl-tRNA(Glu). tRNA(Glu) + L-Glutamate + ATP <=> L-Glutamyl-tRNA(Glu) + Diphosphate + AMP (R05578, EC 6.1.1.24). Catalysed by nondiscriminating glutamyl-tRNA synthetase: C7J90_02000.
L-Serine => L-Seryl-tRNA(Sec). ATP + L-Serine + tRNA(Sec) <=> AMP + Diphosphate + L-Seryl-tRNA(Sec) (R08218, EC 6.1.1.11). Catalysed by seryl-tRNA synthetase: C7J90_03035.

Other genes on the map
C7J90_00495: tRNA-Asn [K14220]
C7J90_11235: tRNA-Ile [K14227]
C7J90_11130: tRNA-Trp [K14235]

This pathway is Aminoacyl-tRNA biosynthesis - Staphylococcus felis.
KEGG pathway sfq00970
Class: Genetic Information Processing > Translation
